Organism: Micromonospora chokoriensis. Proteins placed by automatic annotation (unreviewed entries).

Sub-pathway: cob(II)yrinate a,c-diamide from precorrin-2 (aerobic route)
Step 9 of 10: hydrogenobyrinic acid a,c-diamide synthase (glutamine-hydrolyzing) (EC 6.3.5.9). Genes: cobB (GA0070612_4138, A0A1C4Y002)
  hydrogenobyrinate + 2 L-glutamine + 2 ATP + 2 H2O = hydrogenobyrinate a,c-diamide + 2 L-glutamate + 2 ADP + 2 phosphate + 2 H(+) [RHEA:12544]

Sub-pathway: cob(II)yrinate a,c-diamide from sirohydrochlorin (anaerobic route)
Step 6 of 10: cobalt-precorrin-5B (C(1))-methyltransferase (EC 2.1.1.195). Genes: cbiD (GA0070612_4141, A0A1C4Y049)
  Co-precorrin-5B + S-adenosyl-L-methionine = Co-precorrin-6A + S-adenosyl-L-homocysteine [RHEA:26285]

Sub-pathway: adenosylcobalamin from cob(II)yrinate a,c-diamide
Step 2 of 7: corrinoid adenosyltransferase (EC 2.5.1.17). Genes: GA0070612_2302 (A0A1C4WAV7)
  2 cob(II)yrinate a,c diamide + reduced [electron-transfer flavoprotein] + 2 ATP = 2 adenosylcob(III)yrinate a,c-diamide + 2 triphosphate + oxidized [electron-transfer flavoprotein] + 3 H(+) [RHEA:11528]
  2 cob(II)alamin + reduced [electron-transfer flavoprotein] + 2 ATP = 2 adenosylcob(III)alamin + 2 triphosphate + oxidized [electron-transfer flavoprotein] + 3 H(+) [RHEA:28671]
Step 5 of 7: adenosylcobinamide-phosphate guanylyltransferase (EC 2.7.7.62); adenosylcobinamide kinase (EC 2.7.1.156). Genes: GA0070612_2858 (A0A1C4WUK8)
  adenosylcob(III)inamide phosphate + GTP + H(+) = adenosylcob(III)inamide-GDP + diphosphate [RHEA:22712]
  adenosylcob(III)inamide + ATP = adenosylcob(III)inamide phosphate + ADP + H(+) [RHEA:15769]
  adenosylcob(III)inamide + GTP = adenosylcob(III)inamide phosphate + GDP + H(+) [RHEA:15765]
Step 7 of 7: adenosylcobinamide-GDP ribazoletransferase (EC 2.7.8.26). Genes: cobS (GA0070612_2857, A0A1C4WUJ9)
  alpha-ribazole 5'-phosphate + adenosylcob(III)inamide-GDP = adenosylcob(III)alamin 5'-phosphate + GMP + H(+) [RHEA:23560]
  alpha-ribazole + adenosylcob(III)inamide-GDP = adenosylcob(III)alamin + GMP + H(+) [RHEA:16049]

Not placed at a step:
Other members. Genes: cobD (GA0070612_2418, A0A1C4WFA5), cobQ (GA0070612_2419, A0A1C4WFH1), GA0070612_4139 (A0A1C4Y025), GA0070612_4140 (A0A1C4Y063), GA0070612_4143 (A0A1C4Y066), GA0070612_4145 (A0A1C4Y0B4), GA0070612_4142 (A0A1C4Y0H6)

Pathway: adenosylcobalamin biosynthesis (cofactor biosynthesis) in Micromonospora chokoriensis.
